A KEGG organism pathway
Organism: Macrococcus epidermidis (Prokaryotes > Bacteria > Bacilli > Macrococcus)
Derived from the reference map by orthology, which does not show that the pathway is active here.
Only part of this genome's gene assignments is listed here.

[Reactions]
Chloroacetic acid => Glycolate. Chloroacetic acid + H2O <=> Glycolate + Hydrochloric acid (R05287, EC 3.8.1.2). Catalysed by 2-haloacid dehalogenase: KFV12_09785.
4-Chlorocatechol => 5-Chloro-2-hydroxymuconic semialdehyde. 4-Chlorocatechol + Oxygen <=> 5-Chloro-2-hydroxymuconic semialdehyde (R05406, EC 1.13.11.2). Catalysed by catechol 2,3-dioxygenase: KFV12_11430.

This pathway is Chlorocyclohexane and chlorobenzene degradation - Macrococcus epidermidis.
KEGG pathway mepi00361
Class: Metabolism > Xenobiotics biodegradation and metabolism
